Pathway: Propanoate metabolism - Paraburkholderia terrae
KEGG pathway pter00640
Organism: Paraburkholderia terrae (Prokaryotes > Bacteria > Betaproteobacteria > Paraburkholderia)
The steps and any description are KEGG's general ones. This genome's genes are matched to them by orthology.
Class: Metabolism > Carbohydrate metabolism

[Methylcitrate cycle (module M00982, complete in this genome)]
(1) Oxaloacetate + Propanoyl-CoA <=> 2-Methylcitrate. 2-Methylcitrate + CoA <=> Propanoyl-CoA + Oxaloacetate + H2O (R00931, EC 2.3.3.5). Catalysed by 2-methylcitrate synthase: C2L65_28710, C2L65_31375.
(2) 2-Methylcitrate => 2-Methyl-trans-aconitate. 2-Methylcitrate <=> 2-Methyl-trans-aconitate + H2O (R11263, EC 4.2.1.117). Catalysed by 2-methylcitrate dehydratase (2-methyl-trans-aconitate forming): acnD (C2L65_31370).
(3) 2-Methyl-trans-aconitate <=> (Z)-But-2-ene-1,2,3-tricarboxylate (R11264, EC 5.3.3.-). Catalysed by 2-methylaconitate isomerase: prpF (C2L65_31365).
  Alternative to steps 2-3: 2-Methylcitrate => (Z)-But-2-ene-1,2,3-tricarboxylate. 2-Methylcitrate <=> (Z)-But-2-ene-1,2,3-tricarboxylate + H2O (R04424, EC 4.2.1.79). Catalysed by 2-methylcitrate dehydratase: prpD (C2L65_28720), C2L65_37955.
(4) (Z)-But-2-ene-1,2,3-tricarboxylate <=> (2S,3R)-3-Hydroxybutane-1,2,3-tricarboxylate. (2S,3R)-3-Hydroxybutane-1,2,3-tricarboxylate <=> (Z)-But-2-ene-1,2,3-tricarboxylate + H2O (R04425, EC 4.2.1.99). Catalysed by aconitate hydratase 2 / 2-methylisocitrate dehydratase: acnB (C2L65_30040); aconitate hydratase A / 2-methylisocitrate dehydratase: acnA (C2L65_28725).
(5) (2S,3R)-3-Hydroxybutane-1,2,3-tricarboxylate <=> Succinate. (2S,3R)-3-Hydroxybutane-1,2,3-tricarboxylate <=> Pyruvate + Succinate (R00409, EC 4.1.3.30). Catalysed by isocitrate/methylisocitrate lyase: C2L65_06170, C2L65_18635; methylisocitrate lyase: C2L65_28705, C2L65_31380, C2L65_44720.
(6) Succinate => Fumarate. Quinone + Succinate <=> Hydroquinone + Fumarate (R02164, EC 1.3.5.1). Catalysed by succinate dehydrogenase flavoprotein subunit: C2L65_28675, C2L65_40505; succinate dehydrogenase iron-sulfur subunit: sdhB (C2L65_28670), sdhB (C2L65_40500); succinate dehydrogenase cytochrome b subunit: sdhC (C2L65_28685), sdhC (C2L65_40515); succinate dehydrogenase membrane anchor subunit: sdhD (C2L65_28680), sdhD (C2L65_40510).
(7) Fumarate => (S)-Malate. (S)-Malate <=> Fumarate + H2O (R01082, EC 4.2.1.2). Catalysed by fumarate hydratase, class I: C2L65_10235; fumarate hydratase, class II: fumC (C2L65_04215).
(8) (S)-Malate => Oxaloacetate. (S)-Malate + NAD+ <=> Oxaloacetate + NADH + H+ (R00342, EC 1.1.1.37). Catalysed by malate dehydrogenase: C2L65_28695.

[Further reactions]
  Propanoyl-CoA <=> Propenoyl-CoA. Electron-transferring flavoprotein + Propanoyl-CoA <=> Reduced electron-transferring flavoprotein + Propenoyl-CoA (R04432, EC 1.3.8.1). Catalysed by butyryl-CoA dehydrogenase: C2L65_00970.
  Propenoyl-CoA <=> 3-Hydroxypropionyl-CoA. 3-Hydroxypropionyl-CoA <=> Propenoyl-CoA + H2O (R03045, EC 4.2.1.17). Catalysed by enoyl-CoA hydratase: C2L65_13900.
  3-Oxopropanoate => Acetyl-CoA. 3-Oxopropanoate + CoA + NAD+ <=> Acetyl-CoA + CO2 + NADH + H+ (R00705, EC 1.2.1.18, 1.2.1.27). Catalysed by malonate-semialdehyde dehydrogenase (acetylating) / methylmalonate-semialdehyde dehydrogenase: mmsA (C2L65_15860), mmsA (C2L65_20435), mmsA (C2L65_38020), mmsA (C2L65_38730), mmsA (C2L65_45005).
  3-Oxopropanoate => Acetyl-CoA. 3-Oxopropanoate + CoA + NADP+ <=> Acetyl-CoA + CO2 + NADPH + H+ (R00706, EC 1.2.1.18). Catalysed by malonate-semialdehyde dehydrogenase (acetylating) / methylmalonate-semialdehyde dehydrogenase: mmsA.
  (R)-Methylmalonyl-CoA <=> Succinyl-CoA (R00833, EC 5.4.99.2). Catalysed by methylmalonyl-CoA mutase: C2L65_37225.
  Propanoyl-CoA <=> Propionyladenylate. Propionyladenylate + CoA <=> AMP + Propanoyl-CoA (R00926, EC 6.2.1.1, 6.2.1.17). Catalysed by acetyl-CoA synthetase: C2L65_10135, acs (C2L65_10220), C2L65_20430, acs (C2L65_42195), acs (C2L65_44135); propionyl-CoA synthetase: C2L65_04970.
  Propionyladenylate <=> Propanoate. ATP + Propanoate <=> Diphosphate + Propionyladenylate (R01354, EC 6.2.1.1, 6.2.1.17). Catalysed by acetyl-CoA synthetase: C2L65_10135, acs, C2L65_20430; propionyl-CoA synthetase: C2L65_04970.
  Propanoyl phosphate <=> Propanoyl-CoA. Propanoyl-CoA + Orthophosphate <=> Propanoyl phosphate + CoA (R00921, EC 2.3.1.8). Catalysed by phosphate acetyltransferase: C2L65_19645.
  Thiamin diphosphate + 2-Oxobutanoate => 2-(alpha-Hydroxypropyl)thiamine diphosphate. 2-Oxobutanoate + Thiamin diphosphate <=> 2-(alpha-Hydroxypropyl)thiamine diphosphate + CO2 (R10996, EC 1.2.4.4). Catalysed by 2-oxoisovalerate dehydrogenase E1 component subunit alpha: pdhA (C2L65_38190); 2-oxoisovalerate dehydrogenase E1 component subunit beta: C2L65_38185.
  2-(alpha-Hydroxypropyl)thiamine diphosphate + Enzyme N6-(lipoyl)lysine <=> Enzyme N6-(S-propyldihydrolipoyl)lysine + Thiamin diphosphate (R10997, EC 1.2.4.4). Catalysed by 2-oxoisovalerate dehydrogenase E1 component subunit alpha: pdhA; 2-oxoisovalerate dehydrogenase E1 component subunit beta: C2L65_38185.
  Enzyme N6-(S-propyldihydrolipoyl)lysine => Enzyme N6-(dihydrolipoyl)lysine + Propanoyl-CoA. Propanoyl-CoA + Enzyme N6-(dihydrolipoyl)lysine <=> CoA + Enzyme N6-(S-propyldihydrolipoyl)lysine (R10998, EC 2.3.1.168). Catalysed by 2-oxoisovalerate dehydrogenase E2 component (dihydrolipoyl transacylase): C2L65_38180.
  Enzyme N6-(dihydrolipoyl)lysine => Enzyme N6-(lipoyl)lysine. Enzyme N6-(dihydrolipoyl)lysine + NAD+ <=> Enzyme N6-(lipoyl)lysine + NADH + H+ (R07618, EC 1.8.1.4). Catalysed by dihydrolipoyl dehydrogenase: lpdA (C2L65_05610), lpdA (C2L65_09340), C2L65_23215, lpdA (C2L65_36245).
  Propanoate <=> Propanoyl-CoA. Acetyl-CoA + Propanoate <=> Acetate + Propanoyl-CoA (R00928, EC 2.8.3.1). Catalysed by propionate CoA-transferase: C2L65_18250, C2L65_29085, C2L65_31220.
  Propanoate <=> Propanoyl phosphate. ATP + Propanoate <=> ADP + Propanoyl phosphate (R01353, EC 2.7.2.1). Catalysed by acetate kinase: C2L65_19640.
  Propenoyl-CoA => Propanoyl-CoA. Propanoyl-CoA + NADP+ <=> Propenoyl-CoA + NADPH + H+ (R00919, EC 1.3.1.-). Catalysed by acrylyl-CoA reductase (NADPH): C2L65_07100.
  3-Oxopropanoate <=> beta-Alanine. L-Alanine + 3-Oxopropanoate <=> Pyruvate + beta-Alanine (R00907, EC 2.6.1.18). Catalysed by beta-alanine--pyruvate transaminase: C2L65_17705.
  beta-Alanine <=> 3-Oxopropanoate. beta-Alanine + 2-Oxoglutarate <=> 3-Oxopropanoate + L-Glutamate (R00908, EC 2.6.1.19). Catalysed by 4-aminobutyrate aminotransferase: C2L65_26515.
  Acetyl-CoA => Malonyl-CoA. ATP + Acetyl-CoA + HCO3- <=> ADP + Orthophosphate + Malonyl-CoA (R00742, EC 6.4.1.2). Catalysed by acetyl-CoA carboxylase, biotin carboxylase subunit: accC (C2L65_13575), accC (C2L65_32940); acetyl-CoA carboxylase carboxyl transferase subunit alpha: C2L65_06035; acetyl-CoA carboxylase carboxyl transferase subunit beta: C2L65_28595; acetyl-CoA carboxylase biotin carboxyl carrier protein: C2L65_13570, accB (C2L65_32935), C2L65_32955.
  (S)-Methylmalonate semialdehyde => Propanoyl-CoA. (S)-Methylmalonate semialdehyde + CoA + NAD+ <=> Propanoyl-CoA + CO2 + NADH + H+ (R00935, EC 1.2.1.27). Catalysed by malonate-semialdehyde dehydrogenase (acetylating) / methylmalonate-semialdehyde dehydrogenase: mmsA.
  Succinate <=> Succinyl-CoA. ATP + Succinate + CoA <=> ADP + Orthophosphate + Succinyl-CoA (R00405, EC 6.2.1.5). Catalysed by succinyl-CoA synthetase alpha subunit: C2L65_02240, C2L65_20195; succinyl-CoA synthetase beta subunit: C2L65_02235, C2L65_20200.
  Glycerone phosphate => Methylglyoxal. Glycerone phosphate <=> Methylglyoxal + Orthophosphate (R01016, EC 4.2.3.3). Catalysed by methylglyoxal synthase: C2L65_10805.
  (S)-Lactate <=> Lactoyl-CoA. Lactoyl-CoA + Propanoate <=> (S)-Lactate + Propanoyl-CoA (R01449, EC 2.8.3.1). Catalysed by propionate CoA-transferase: C2L65_18250, C2L65_29085, C2L65_31220.

[Compounds on the reference map, across all species]
Acetyl-CoA; Oxaloacetate; Succinate; Thiamin diphosphate; Malonyl-CoA; Succinyl-CoA; beta-Alanine; Propanoyl-CoA; 2-Oxobutanoate; Glycerone phosphate; Propanoate; (S)-Lactate; 3-Oxopropanoate; (S)-Lactaldehyde; Propanal; Acrylic acid; Methylglyoxal; Propane-1,2-diol; (S)-Methylmalonyl-CoA; Propynoate; Lactoyl-CoA; Propenoyl-CoA; 3-Hydroxypropanoate; (R)-Methylmalonyl-CoA; Methylmalonate; 2-Methylcitrate; beta-Alanyl-CoA; Propanoyl phosphate; (Z)-But-2-ene-1,2,3-tricarboxylate; (2S,3R)-3-Hydroxybutane-1,2,3-tricarboxylate; Hydroxyacetone; 3-Hydroxypropionyl-CoA; Propane-1-ol; Propionyladenylate; 2-Hydroxybutanoic acid; 3-Oxopropionyl-CoA; (S)-Methylmalonate semialdehyde; Enzyme N6-(lipoyl)lysine; Enzyme N6-(dihydrolipoyl)lysine; 2-(alpha-Hydroxypropyl)thiamine diphosphate; Enzyme N6-(S-propyldihydrolipoyl)lysine; 2-Methyl-trans-aconitate

[Modules complete in this genome]
  Methylcitrate cycle (M00982)

[Related pathways]
  Glycolysis / Gluconeogenesis; Citrate cycle (TCA cycle); Glycine, serine and threonine metabolism; Cysteine and methionine metabolism; Valine, leucine and isoleucine degradation; beta-Alanine metabolism; Pyruvate metabolism; C5-Branched dibasic acid metabolism; Pantothenate and CoA biosynthesis
